Biotin biosynthesis II

Organism: Pisum sativum
Source: Plant Reactome R-PSA-1119610; GO: biotin biosynthetic process (GO:0009102)

Inferred computationally, by protein orthology, from the curated rice pathway; names of forms and residue numbers follow that pathway's proteins.

Part of: Cofactor biosyntheses

Steps in order:

1. 8-amino-7-oxononanoate synthase
Inputs: pimeloyl-CoA + L-Ala
Outputs: 7-keto-8-aminopelargonate + CO2 + CoA-SH
Location: cytosol
Catalyst: 8-amino-7-oxononanoate synthase, 8-amino-7-oxononanoate synthase activity (EC 2.3.1.47)
Where:
  L-Ala = L-alanine zwitterion
  7-keto-8-aminopelargonate = 8-amino-7-oxononanoic acid
  CoA-SH = coenzyme A(4-)
  8-amino-7-oxononanoate synthase = any of Homologues of aminotransferase (LOC_OS02G56300.1), Homologues of Threonine aldolase, Psat1g097640
  Homologues of aminotransferase (LOC_OS02G56300.1) = any of Psat0s3398g0280, Psat0s3398g0040, Psat2g055640
  Homologues of Threonine aldolase = any of Psat3g006560, Psat6g142560
Followed by: step 2

2. adenosylmethionine--8-amino-7-oxononanoate aminotransferase
Inputs: 7-keto-8-aminopelargonate + AdoMet
Outputs: S-adenosyl-4-methylthio-2-oxobutanoate + 7,8-diaminopelargonate
Location: cytosol
Catalyst: adenosylmethionine--8-amino-7-oxononanoate transaminase, S-adenosyl-L-methionine:8-amino-7-oxononanoate transaminase activity (EC 2.6.1.62)
Where:
  AdoMet = S-adenosyl-L-methionine zwitterion
  S-adenosyl-4-methylthio-2-oxobutanoate = S-adenosyl-4-methylthio-2-oxobutanoic acid
  7,8-diaminopelargonate = 7,8-diaminononanoic acid
  adenosylmethionine--8-amino-7-oxononanoate transaminase = any of Psat7g179360, Homologues of aminotransferase (LOC_OS05G39770.1), Psat7g081240, Psat4g011120
  Homologues of aminotransferase (LOC_OS05G39770.1) = any of Psat5g152480, Psat3g121720

3. biotin synthase
Inputs: a sulfurated sulfur donor + a sulfur donor + dethiobiotin
Outputs: an unsulfurated sulfur acceptor + 9-mercaptodethiobiotin
Location: cytosol
Catalyst: Psat7g172600, biotin synthase activity (EC 2.8.1.6)
Followed by: step 4

4. biotin synthase
Inputs: 9-mercaptodethiobiotin
Outputs: Btn
Location: cytosol
Catalyst: Psat7g172600, biotin synthase activity (EC 2.8.1.6)
Where:
  Btn = biotin

Genes (12): Psat0s3398g0040, Psat0s3398g0280, Psat1g097640, Psat2g055640, Psat3g006560, Psat3g121720, Psat4g011120, Psat5g152480, Psat6g142560, Psat7g081240, Psat7g172600, Psat7g179360